# Nucleotide excision repair - Pantoea dispersa
KEGG pathway pdip03420
Organism: Pantoea dispersa (Prokaryotes > Bacteria > Enterobacteria > Pantoea)
Genes are placed on KEGG's reference pathway by orthology. The organism may not use every step.
Only part of this genome's gene assignments is listed here.
Class: Genetic Information Processing > Replication and repair

Nucleotide excision repair (NER) is a mechanism to recognize and repair bulky DNA damage caused by compounds, environmental carcinogens, and exposure to UV-light. In humans hereditary defects in the NER pathway are linked to at least three diseases: xeroderma pigmentosum (XP), Cockayne syndrome (CS), and trichothiodystrophy (TTD). The repair of damaged DNA involves at least 30 polypeptides within two different sub-pathways of NER known as transcription-coupled repair (TCR-NER) and global genome repair (GGR-NER). TCR refers to the expedited repair of lesions located in the actively transcribed strand of genes by RNA polymerase II (RNAP II). In GGR-NER the first step of damage recognition involves XPC-hHR23B complex together with XPE complex (in prokaryotes, uvrAB complex). The following steps of GGR-NER and TCR-NER are similar.

Genes
- ligA (KFZ74_05810): DNA ligase (NAD+) [K01972; EC 6.5.1.2]
- ligB (KFZ74_19735): DNA ligase (NAD+) [K01972; EC 6.5.1.2]
- polA (KFZ74_19845): DNA polymerase I [K02335; EC 2.7.7.7]
- uvrD (KFZ74_18765): ATP-dependent DNA helicase UvrD/PcrA/SRS2 [K03657; EC 5.6.2.4]
- uvrA (KFZ74_18000): excinuclease ABC subunit A [K03701]
- uvrB (KFZ74_13930): excinuclease ABC subunit B [K03702]
- uvrC (KFZ74_12780): excinuclease ABC subunit C [K03703]
- mfd (KFZ74_12290): transcription-repair coupling factor (superfamily II helicase) [K03723; EC 5.6.2.4]
